Pathway: Purine metabolism - Lacticaseibacillus pabuli
KEGG pathway lpab00230
Organism: Lacticaseibacillus pabuli (Prokaryotes > Bacteria > Bacilli > Lacticaseibacillus)
The steps and any description are KEGG's general ones. This genome's genes are matched to them by orthology.
Only part of this genome's gene assignments is listed here.
Class: Metabolism > Nucleotide metabolism

De novo purine biosynthesis, PRPP + glutamine => IMP (module M00048, complete in this genome)
1) 5-Phospho-alpha-D-ribose 1-diphosphate + L-Glutamine => 5-Phosphoribosylamine. 5-Phosphoribosylamine + Diphosphate + L-Glutamate <=> L-Glutamine + 5-Phospho-alpha-D-ribose 1-diphosphate + H2O (R01072, EC 2.4.2.14). Catalysed by amidophosphoribosyltransferase: purF (PQ472_10635).
2) 5-Phosphoribosylamine => 5'-Phosphoribosylglycinamide. ATP + 5-Phosphoribosylamine + Glycine <=> ADP + Orthophosphate + 5'-Phosphoribosylglycinamide (R04144, EC 6.3.4.13). Catalysed by phosphoribosylamine---glycine ligase: purD (PQ472_10655).
3) 5'-Phosphoribosylglycinamide => 5'-Phosphoribosyl-N-formylglycinamide. 10-Formyltetrahydrofolate + 5'-Phosphoribosylglycinamide <=> Tetrahydrofolate + 5'-Phosphoribosyl-N-formylglycinamide (R04325, EC 2.1.2.2). Catalysed by phosphoribosylglycinamide formyltransferase 1: purN (PQ472_10645).
4) 5'-Phosphoribosyl-N-formylglycinamide => 2-(Formamido)-N1-(5'-phosphoribosyl)acetamidine. ATP + 5'-Phosphoribosyl-N-formylglycinamide + L-Glutamine + H2O <=> ADP + Orthophosphate + 2-(Formamido)-N1-(5'-phosphoribosyl)acetamidine + L-Glutamate (R04463, EC 6.3.5.3). Catalysed by phosphoribosylformylglycinamidine synthase subunit PurS: purS (PQ472_10620); phosphoribosylformylglycinamidine synthase subunit PurQ / glutaminase: purQ (PQ472_10625); phosphoribosylformylglycinamidine synthase subunit PurL: purL (PQ472_10630).
5) 2-(Formamido)-N1-(5'-phosphoribosyl)acetamidine => Aminoimidazole ribotide. ATP + 2-(Formamido)-N1-(5'-phosphoribosyl)acetamidine <=> ADP + Orthophosphate + Aminoimidazole ribotide (R04208, EC 6.3.3.1). Catalysed by phosphoribosylformylglycinamidine cyclo-ligase: purM (PQ472_10640).
6) Aminoimidazole ribotide => 5-Carboxyamino-1-(5-phospho-D-ribosyl)imidazole. Reaction R07404.
7) 5-Carboxyamino-1-(5-phospho-D-ribosyl)imidazole <=> 1-(5-Phospho-D-ribosyl)-5-amino-4-imidazolecarboxylate (R07405, EC 5.4.99.18). Catalysed by 5-(carboxyamino)imidazole ribonucleotide mutase: purE (PQ472_10605).
8) 1-(5-Phospho-D-ribosyl)-5-amino-4-imidazolecarboxylate <=> 1-(5'-Phosphoribosyl)-5-amino-4-(N-succinocarboxamide)-imidazole. Reaction R04591.
9) 1-(5'-Phosphoribosyl)-5-amino-4-(N-succinocarboxamide)-imidazole <=> 1-(5'-Phosphoribosyl)-5-amino-4-imidazolecarboxamide. 1-(5'-Phosphoribosyl)-5-amino-4-(N-succinocarboxamide)-imidazole <=> Fumarate + 1-(5'-Phosphoribosyl)-5-amino-4-imidazolecarboxamide (R04559, EC 4.3.2.2). Catalysed by adenylosuccinate lyase: purB (PQ472_04245).
10) 1-(5'-Phosphoribosyl)-5-amino-4-imidazolecarboxamide => 1-(5'-Phosphoribosyl)-5-formamido-4-imidazolecarboxamide. 10-Formyltetrahydrofolate + 1-(5'-Phosphoribosyl)-5-amino-4-imidazolecarboxamide <=> Tetrahydrofolate + 1-(5'-Phosphoribosyl)-5-formamido-4-imidazolecarboxamide (R04560, EC 2.1.2.3). Catalysed by phosphoribosylaminoimidazolecarboxamide formyltransferase / IMP cyclohydrolase: purH (PQ472_10650).
11) 1-(5'-Phosphoribosyl)-5-formamido-4-imidazolecarboxamide <=> IMP. IMP + H2O <=> 1-(5'-Phosphoribosyl)-5-formamido-4-imidazolecarboxamide (R01127, EC 3.5.4.10). Catalysed by phosphoribosylaminoimidazolecarboxamide formyltransferase / IMP cyclohydrolase: purH.

Guanine ribonucleotide biosynthesis, IMP => GDP,GTP (module M00050, complete in this genome)
1) IMP => Xanthosine 5'-phosphate. IMP + NAD+ + H2O <=> Xanthosine 5'-phosphate + NADH + H+ (R01130, EC 1.1.1.205). Catalysed by IMP dehydrogenase: guaB (PQ472_11785).
2) Xanthosine 5'-phosphate => GMP. ATP + Xanthosine 5'-phosphate + Ammonia <=> AMP + Diphosphate + GMP (R01230, EC 6.3.5.2). Catalysed by GMP synthase (glutamine-hydrolysing): guaA (PQ472_02890). Alternatively: ATP + Xanthosine 5'-phosphate + L-Glutamine + H2O <=> AMP + Diphosphate + GMP + L-Glutamate (R01231, EC 6.3.5.2). Catalysed by GMP synthase (glutamine-hydrolysing): guaA.
3) GMP <=> GDP. ATP + GMP <=> ADP + GDP (R00332, EC 2.7.4.8). Catalysed by guanylate kinase: gmk (PQ472_05410).
4) GDP <=> GTP. ATP + GDP <=> ADP + GTP (R00330, EC 2.7.4.6). Catalysed by nucleoside-diphosphate kinase: PQ472_02625.

Adenine ribonucleotide biosynthesis, IMP => ADP,ATP (module M00049, complete in this genome)
1) IMP => N6-(1,2-Dicarboxyethyl)-AMP. Reaction R01135.
2) N6-(1,2-Dicarboxyethyl)-AMP => AMP. N6-(1,2-Dicarboxyethyl)-AMP <=> Fumarate + AMP (R01083, EC 4.3.2.2). Catalysed by adenylosuccinate lyase: purB.
3) AMP <=> ADP. Reaction R00127 or R00333.
4) ADP <=> ATP. ATP + NDP <=> ADP + Nucleoside triphosphate (R00331, EC 2.7.4.6). Catalysed by nucleoside-diphosphate kinase: PQ472_02625.

Deoxyribonucleotide biosynthesis, ADP/GDP/CDP/UDP => dATP/dGTP/dCTP/dUTP (module M00053, partly present)
1) ADP => dADP. dADP + Thioredoxin disulfide + H2O <=> Thioredoxin + ADP (R02017, EC 1.17.4.1). Catalysed by ribonucleoside-diphosphate reductase alpha chain: nrdE (PQ472_02965), nrdE (PQ472_08140).
2) dADP <=> dATP. ATP + dADP <=> ADP + dATP (R01137, EC 2.7.4.6). Catalysed by nucleoside-diphosphate kinase: PQ472_02625.
3) New starting compound: GDP => dGDP. dGDP + Thioredoxin disulfide + H2O <=> GDP + Thioredoxin (R02019, EC 1.17.4.1). Catalysed by ribonucleoside-diphosphate reductase alpha chain: nrdE.
4) dGDP <=> dGTP. ATP + dGDP <=> ADP + dGTP (R01857, EC 2.7.4.6). Catalysed by nucleoside-diphosphate kinase: PQ472_02625.
5) New starting compound: CDP => dCDP. dCDP + Thioredoxin disulfide + H2O <=> Thioredoxin + CDP (R02024, EC 1.17.4.1). Catalysed by ribonucleoside-diphosphate reductase alpha chain: nrdE.
6) dCDP => dCTP. ATP + dCDP <=> ADP + dCTP (R02326, EC 2.7.4.6). Catalysed by nucleoside-diphosphate kinase: PQ472_02625.
7) New starting compound: UDP => dUDP. dUDP + Thioredoxin disulfide + H2O <=> Thioredoxin + UDP (R02018, EC 1.17.4.1). Catalysed by ribonucleoside-diphosphate reductase alpha chain: nrdE.
8) dUDP => dUTP. ATP + dUDP <=> ADP + dUTP (R02331, EC 2.7.4.6). Catalysed by nucleoside-diphosphate kinase: PQ472_02625.

Further reactions
Adenosine => Inosine. Adenosine + H2O <=> Inosine + Ammonia (R01560, EC 3.5.4.4). Catalysed by adenosine deaminase: add (PQ472_03415).
Inosine <=> Hypoxanthine. Inosine + Orthophosphate <=> Hypoxanthine + alpha-D-Ribose 1-phosphate (R01863, EC 2.4.2.1). Catalysed by purine-nucleoside phosphorylase: deoD (PQ472_11490).
Guanosine <=> Guanine. Guanosine + Orthophosphate <=> Guanine + alpha-D-Ribose 1-phosphate (R02147, EC 2.4.2.1). Catalysed by purine-nucleoside phosphorylase: deoD.
Hypoxanthine => IMP. IMP + Diphosphate <=> Hypoxanthine + 5-Phospho-alpha-D-ribose 1-diphosphate (R01132, EC 2.4.2.8). Catalysed by hypoxanthine phosphoribosyltransferase: hpt (PQ472_02080).
Adenine <=> Deoxyadenosine. Deoxyadenosine + Orthophosphate <=> Adenine + 2-Deoxy-D-ribose 1-phosphate (R02557, EC 2.4.2.1). Catalysed by purine-nucleoside phosphorylase: deoD.
Deoxyadenosine => Deoxyinosine. Deoxyadenosine + H2O <=> Deoxyinosine + Ammonia (R02556, EC 3.5.4.4). Catalysed by adenosine deaminase: add.
Deoxyinosine <=> Hypoxanthine. Deoxyinosine + Orthophosphate <=> Hypoxanthine + 2-Deoxy-D-ribose 1-phosphate (R02748, EC 2.4.2.1). Catalysed by purine-nucleoside phosphorylase: deoD.
Adenosine <=> Adenine. Adenosine + Orthophosphate <=> Adenine + alpha-D-Ribose 1-phosphate (R01561, EC 2.4.2.1). Catalysed by purine-nucleoside phosphorylase: deoD.
Xanthine => Xanthosine 5'-phosphate. Xanthosine 5'-phosphate + Diphosphate <=> Xanthine + 5-Phospho-alpha-D-ribose 1-diphosphate (R02142, EC 2.4.2.8). Catalysed by hypoxanthine phosphoribosyltransferase: hpt.
Xanthosine <=> Xanthine. Xanthosine + Orthophosphate <=> Xanthine + alpha-D-Ribose 1-phosphate (R02297, EC 2.4.2.1). Catalysed by purine-nucleoside phosphorylase: deoD.
ATP => dATP. ATP + Formate <=> dATP + CO2 + H2O (R11634, EC 1.1.98.6). Catalysed by ribonucleoside-triphosphate reductase (formate): nrdD (PQ472_07335).
Guanine => GMP. GMP + Diphosphate <=> Guanine + 5-Phospho-alpha-D-ribose 1-diphosphate (R01229, EC 2.4.2.8). Catalysed by hypoxanthine phosphoribosyltransferase: hpt.
dGMP <=> dGDP. ATP + dGMP <=> ADP + dGDP (R02090, EC 2.7.4.8). Catalysed by guanylate kinase: gmk.
N6-Succino-2-amino-2'-deoxyadenylate => dZMP. N6-Succino-2-amino-2'-deoxyadenylate <=> dZMP + Fumarate (R12851, EC 4.3.2.2). Catalysed by adenylosuccinate lyase: purB.
dZMP => dZDP. dZMP + ATP <=> dZDP + ADP (R12852, EC 2.7.4.8). Catalysed by guanylate kinase: gmk.
dZDP => dZTP. dZDP + ATP <=> dZTP + ADP (R12853, EC 2.7.4.6). Catalysed by nucleoside-diphosphate kinase: PQ472_02625.
Deoxyguanosine <=> Guanine. Deoxyguanosine + Orthophosphate <=> Guanine + 2-Deoxy-D-ribose 1-phosphate (R01969, EC 2.4.2.1). Catalysed by purine-nucleoside phosphorylase: deoD.
Guanosine 3'-diphosphate 5'-triphosphate <=> Guanosine 3',5'-bis(diphosphate). Guanosine 3'-diphosphate 5'-triphosphate + H2O <=> Guanosine 3',5'-bis(diphosphate) + Orthophosphate (R03409, EC 3.6.1.11, 3.6.1.40). Catalysed by exopolyphosphatase / guanosine-5'-triphosphate,3'-diphosphate pyrophosphatase: ppx (PQ472_10435).
GTP => dGTP. GTP + Formate <=> dGTP + CO2 + H2O (R11633, EC 1.1.98.6). Catalysed by ribonucleoside-triphosphate reductase (formate): nrdD.
IDP <=> ITP. ATP + IDP <=> ADP + ITP (R00722, EC 2.7.4.6). Catalysed by nucleoside-diphosphate kinase: PQ472_02625.
dIDP <=> dITP. ATP + dIDP <=> ADP + dITP (R03530, EC 2.7.4.6). Catalysed by nucleoside-diphosphate kinase: PQ472_02625.

Modules complete in this genome
De novo purine biosynthesis, PRPP + glutamine => IMP (M00048)
Adenine ribonucleotide biosynthesis, IMP => ADP,ATP (M00049)
Guanine ribonucleotide biosynthesis, IMP => GDP,GTP (M00050)
